# External stimuli response > symbiont > symbiosis signalling pathway > infection-specific kinase (RINRK)

Organism: Fragaria vesca
Source: MapMan bin assignment (PLAZA 5.0)

Genes assigned to this bin (2):
- FvH4_5g05050
- FvH4_6g50440

Identifier: 26.10.1.11
Parent bin: External stimuli response > symbiont > symbiosis signalling pathway
